Lipopolysaccharide biosynthesis in Polaromonas sp. JS666
Subsystem of KBase model GCF_000013865.1, a genome-scale metabolic model of Polaromonas sp. JS666. It holds 18 reactions and 14 genes.
The model file names no subsystems; reactions are grouped by the subsystem or pathway that their identifiers have in BiGG, VMH, KEGG or MetaCyc, so a group may be only a fragment of its pathway.

1. phosphoenolpyruvate:D-arabinose-5-phosphate C-(1-carboxyvinyl)transferase (phosphate-hydrolysing, 2-carboxy-2-oxoethyl-forming) (rxn02331_c0), EC 2.5.1.55, 4.1.2.16
   H2O + Phosphoenolpyruvate + D-Arabinose5-phosphate => Phosphate + 3-Deoxy-D-manno-octulosonate8-phosphate  (cytosol)
   Genes: BPRO_RS15900

2. 3-Deoxy-D-manno-octulosonate-8-phosphate 8-phosphohydrolase (rxn02404_c0), EC 3.1.3.45
   H2O + 3-Deoxy-D-manno-octulosonate8-phosphate => Phosphate + KDO  (cytosol)
   Genes: BPRO_RS24500

3. CTP:3-deoxy-D-manno-octulosonate cytidylyltransferase (rxn02405_c0), EC 2.7.7.38
   CTP + KDO => PPi + H+ + CMP-KDO  (cytosol)
   Genes: BPRO_RS14700

4. CMP-3-deoxy-D-manno-oct-2-ulosonate:(KDO)-lipid IVA 3-deoxy-D-manno-oct-2-ulosonate transferase (rxn03439_c0), EC 2.4.99.13
   CMP-KDO + KDO-lipid IV(A) <=> CMP + H+ + kdo2-lipid iva  (cytosol)
   Genes: BPRO_RS08170

5. Endotoxin Synthesis (lauroyl transferase) (rxn06865_c0), EC 2.3.1.-, 2.3.1.241
   kdo2-lipid iva + Dodecanoyl-ACP => Lauroyl-KDO2-lipid IV(A) + ACP  (cytosol)
   Genes: BPRO_RS03765 and BPRO_RS03770

6. Endotoxin Synthesis (myristoyl transferase) (rxn06848_c0), EC 2.3.1.-
   Lauroyl-KDO2-lipid IV(A) + Myristoyl-ACP => kdo2-lipid a + ACP  (cytosol)

7. CMP-3-deoxy-D-manno-oct-2-ulosonate:lipid IVA 3-deoxy-D-manno-oct-2-ulosonate transferase (rxn03182_c0), EC 2.4.99.12
   CMP-KDO + Lipid IV(A) <=> CMP + H+ + KDO-lipid IV(A)  (cytosol)
   Genes: BPRO_RS08170

8. (R)-3-Hydroxytetradecanoly-[acyl-carrier-protein]:UDP-N-acetyl-glucosamine 3-O-(3-hydroxytetradecanoyl)transferase (rxn06729_c0), EC 2.3.1.129
   UDP-N-acetylglucosamine + H+ + HMA => UDP-3-O-(beta-hydroxymyristoyl)-N-acetylglucosamine + ACP  (cytosol)
   Genes: BPRO_RS13330

9. UDP-3-O-[(3R)-3-hydroxymyristoyl]-N-acetylglucosamine amidohydrolase (rxn03146_c0), EC 3.5.1.108
   H2O + UDP-3-O-(beta-hydroxymyristoyl)-N-acetylglucosamine <=> Acetate + UDP-3-O-(beta-hydroxymyristoyl)-D-glucosamine  (cytosol)
   Genes: BPRO_RS05345

10. (3R)-3-hydroxymyristoyl-[acyl-carrier protein]:UDP-3-O-[(3R)-3-hydroxymyristoyl]-alpha-D-glucosamine N-acetyltransferase (rxn06723_c0), EC 2.3.1.191
   UDP-3-O-(beta-hydroxymyristoyl)-D-glucosamine + HMA => UDP-2,3-bis(3-hydroxytetradecanoyl)glucosamine + ACP  (cytosol)
   Genes: BPRO_RS13340

11. UDP-2,3-bis(3-hydroxytetradecanoyl)glucosamine:2,3-bis-(3-hydroxytetradecanoyl)-alpha-D-glucosaminyl-1-phosphate 2,3-bis(3-hydroxytetradecanoyl)-glucosaminyltransferase (rxn03159_c0), EC 2.4.1.182
   UDP-2,3-bis(3-hydroxytetradecanoyl)glucosamine + Lipid X <=> UDP + Lipid A disaccharide  (cytosol)
   Genes: BPRO_RS13325

12. ATP:2,3,2',3'-tetrakis(3-hydroxytetradecanoyl)-D-glucosaminyl-beta-D-1,6-glucosaminyl-alpha-phosphate 4-O'-phosphotransferase (rxn03181_c0), EC 2.7.1.130
   ATP + Lipid A disaccharide <=> ADP + H+ + Lipid IV(A)  (cytosol)
   Genes: BPRO_RS14690

13. UDP-2,3-bis[(3R)-3-hydroxymyristoyl]-alpha-D-glucosamine 2,3-bis[(3R)-3-hydroxymyristoyl]-beta-D-glucosaminyl 1-phosphate phosphohydrolase (rxn03130_c0), EC 3.6.1.54
   H2O + UDP-2,3-bis(3-hydroxytetradecanoyl)glucosamine => 2 H+ + UMP + Lipid X  (cytosol)
   Genes: BPRO_RS14290

14. D-glycero-beta-D-manno-heptose-7-phosphate aldose-ketose-isomerase (rxn03917_c0), EC 5.3.1.28
   Sedoheptulose7-phosphate => D-Glycero-D-manno-heptose7-phosphate  (cytosol)

15. ATP:D-glycero-beta-D-manno-heptose 7-phosphate 1-phosphotransferase (rxn03918_c0), EC 2.7.1.167
   ATP + D-Glycero-D-manno-heptose7-phosphate => ADP + H+ + D-Glycero-D-manno-heptose1-7-bisphosphate  (cytosol)

16. D-glycero-beta-D-manno-heptose 1,7-bisphosphate 7-phosphohydrolase (rxn03919_c0), EC 3.1.3.82
   H2O + D-Glycero-D-manno-heptose1-7-bisphosphate => Phosphate + D-Glycero-D-manno-heptose1-phosphate  (cytosol)
   Genes: BPRO_RS20980

17. ATP:D-glycero-beta-D-manno-heptose 1-phosphate adenylyltransferase (rxn03916_c0), EC 2.7.7.70
   ATP + D-Glycero-D-manno-heptose1-phosphate => PPi + ADP-D-glycero-D-manno-heptose  (cytosol)

18. ADP-D-glycero-D-manno-heptose 6-epimerase (rxn03511_c0), EC 5.1.3.20
   ADP-D-glycero-D-manno-heptose <=> ADP-L-glycero-D-manno-heptose  (cytosol)
   Genes: BPRO_RS08880

Genes: BPRO_RS14690, BPRO_RS15900, BPRO_RS24500, BPRO_RS20980, BPRO_RS13325, BPRO_RS13340, BPRO_RS05345, BPRO_RS14700, BPRO_RS03765, BPRO_RS03770, BPRO_RS08170, BPRO_RS13330, BPRO_RS14290, BPRO_RS08880